Folate transport and metabolism - Vibrio nigripulchritudo
KEGG pathway vni04981
Organism: Vibrio nigripulchritudo (Prokaryotes > Bacteria > other Gammaproteobacteria > Vibrio)
Genes are placed on KEGG's reference pathway by orthology. The organism may not use every step.
Class: Organismal Systems > Digestive system

Genes:
  VIBNI_A0094: putative 5-formyltetrahydrofolate cyclo-ligase [K01934; EC 6.3.3.2]
  folA (VIBNI_A2921): dihydrofolate reductase [K00287; EC 1.5.1.3]
  glyA (VIBNI_A2725): serine hydroxymethyltransferase [K00600; EC 2.1.2.1]
  glyA (VIBNI_B0816): serine hydroxymethyltransferase [K00600; EC 2.1.2.1]
  thyA (VIBNI_A0338): Thymidylate synthase [K00560; EC 2.1.1.45]
  thyA (VIBNI_B1969): Thymidylate synthase [K00560; EC 2.1.1.45]
  metH (VIBNI_A3036): Methionine synthase [K00548; EC 2.1.1.13]
